UMP biosynthesis via de novo pathway in Sphaerimonospora thailandensis

Class: Pyrimidine metabolism. Proteins placed by automatic annotation (unreviewed entries).

Sub-pathway: (S)-dihydroorotate from bicarbonate
Step 1 of 3: carbamoyl-phosphate synthase (glutamine-hydrolyzing) (EC 6.3.5.5); glutaminase (EC 3.5.1.2). Genes: carA (Mth01_04250, A0A8J3R6C4)
  hydrogencarbonate + L-glutamine + 2 ATP + H2O = carbamoyl phosphate + L-glutamate + 2 ADP + phosphate + 2 H(+) [RHEA:18633]
  L-glutamine + H2O = L-glutamate + NH4(+) [RHEA:15889]
Step 1 of 3: carbamoyl-phosphate synthase (glutamine-hydrolyzing) (EC 6.3.5.5); carbamoyl-phosphate synthase (ammonia) (EC 6.3.4.16). Genes: carB (Mth01_04260, A0A8J3R8W0)
  hydrogencarbonate + L-glutamine + 2 ATP + H2O = carbamoyl phosphate + L-glutamate + 2 ADP + phosphate + 2 H(+) [RHEA:18633]
  hydrogencarbonate + NH4(+) + 2 ATP = carbamoyl phosphate + 2 ADP + phosphate + 2 H(+) [RHEA:18029]
Step 2 of 3: aspartate carbamoyltransferase (EC 2.1.3.2). Genes: pyrB (Mth01_04230, A0A8J3R4B4)
  carbamoyl phosphate + L-aspartate = N-carbamoyl-L-aspartate + phosphate + H(+) [RHEA:20013]
Step 3 of 3: dihydroorotase (EC 3.5.2.3). Genes: pyrC (Mth01_04240, A0A8J3R2Y5)
  (S)-dihydroorotate + H2O = N-carbamoyl-L-aspartate + H(+) [RHEA:24296]

Sub-pathway: orotate from (S)-dihydroorotate (quinone route)
Step 1 of 1: dihydroorotate dehydrogenase (quinone) (EC 1.3.5.2). Genes: pyrD_2 (Mth01_47040, A0A8J3W260)
  (S)-dihydroorotate + a quinone = orotate + a quinol [RHEA:30187]

Sub-pathway: UMP from orotate
Step 1 of 2: orotate phosphoribosyltransferase (EC 2.4.2.10). Genes: pyrE (Mth01_54980, A0A8J3REI7)
  orotidine 5'-phosphate + diphosphate = orotate + 5-phospho-alpha-D-ribose 1-diphosphate [RHEA:10380]
Step 2 of 2: orotidine-5'-phosphate decarboxylase (EC 4.1.1.23). Genes: pyrF (Mth01_04290, A0A8J3VXR2)
  orotidine 5'-phosphate + H(+) = UMP + CO2 [RHEA:11596]

Not placed at a step:
Member. Genes: pyrD_1 (Mth01_04280, A0A8J3R5J3)
  (S)-dihydroorotate + A = orotate + AH2 [RHEA:18073]
